D-alanine biosynthesis in Desulfobulbus oralis

Class: Amino-acid biosynthesis. Proteins placed by automatic annotation (unreviewed entries).

Sub-pathway: D-alanine from L-alanine
Step 1 of 1: alanine racemase (EC 5.1.1.1). Genes: CAY53_03915 (A0A2L1GM43)
  L-alanine = D-alanine [RHEA:20249]
